EMBL GEMs Perlucidibaca aquatica BK296: Inorganic Ion Transport and Metabolism
Organism: Perlucidibaca aquatica BK296
30 reactions and 24 genes.
The model file names no subsystems; reactions are grouped by the subsystem or pathway that their identifiers have in BiGG, VMH, KEGG or MetaCyc, so a group may be only a fragment of its pathway.

reaction | equation | compartment | EC | gene rule | PMID
Calcium / sodium antiporter (1:1) | Calcium [cytosol] + Sodium [periplasm] <-> Sodium [cytosol] + Calcium [periplasm] | several | - | WP_068858700.1 | -
Chloride transport out via proton antiport (2:1) (periplasm) | H+ [cytosol] + 2 Chloride [periplasm] -> 2 Chloride [cytosol] + H+ [periplasm] | several | - | - | -
Cuprous Oxidase (Cu+1) | 4 Cu+ + 4 H+ + O2 -> 4 Cu2+ + 2 H2O | periplasm | 1.16.3 | WP_068858426.1 or WP_082968822.1 | -
Copper transport in via permease (no H+) | Cu2+ [periplasm] -> Cu2+ [cytosol] | several | - | - | -
Copper (Cu+2) ABC transporter (periplasm) | ATP [cytosol] + Cu2+ [cytosol] + H2O [cytosol] -> ADP [cytosol] + H+ [cytosol] + Phosphate [cytosol] + Cu2+ [periplasm] | several | 3.6.3.4 | WP_068860627.1 | -
FMNH2-dependent monooxygenase (methanesulfonate) | Reduced FMN + Methanesulfonate + O2 -> Formaldehyde + FMN + H+ + H2O + Sulfite | cytosol | 1.14.14.5 | - | -
Fe-enterobactin transport via ABC system (periplasm) | ATP [cytosol] + H2O [cytosol] + Fe-enterobactin [periplasm] -> ADP [cytosol] + Fe-enterobactin [cytosol] + H+ [cytosol] + Phosphate [cytosol] | several | 3.6.3.34 | - | -
Fe-enterobactin reduction (Fe(III)-unloading) | 2 Fe-enterobactin + Reduced FMN -> 2 Enterochelin + 2 Fe2+ + FMN + 2 H+ | cytosol | - | - | -
Iron (Fe+2) transport out via proton antiport (periplasm) | Fe2+ [cytosol] + H+ [periplasm] -> H+ [cytosol] + Fe2+ [periplasm] | several | - | WP_082968626.1 | -
Iron (II) transport via ABC system (periplasm) | ATP [cytosol] + H2O [cytosol] + Fe2+ [periplasm] -> ADP [cytosol] + Fe2+ [cytosol] + H+ [cytosol] + Phosphate [cytosol] | several | - | WP_068857537.1 or WP_082968703.1 | -
Ferroxidase | 4 Fe2+ + 4 H+ + O2 -> 4 Fe3+ + 2 H2O | periplasm | 1.16.3.1 | WP_068858426.1 or WP_082968822.1 | -
Enterochelin transport (secretion periplasm) | Enterochelin [periplasm] + H+ [periplasm] -> H+ [cytosol] + Enterochelin [extracellular space] | several | - | WP_068858023.1 | -
Magnesium (+2) transport in via diffusion | Magnesium [periplasm] -> Magnesium [cytosol] | several | - | WP_068860392.1 | -
Manganese (Mn+2) transport out via proton antiport (periplasm) | Mn2+ [cytosol] + H+ [periplasm] -> H+ [cytosol] + Mn2+ [periplasm] | several | - | WP_082968626.1 | -
Molybdate transport via ABC system (periplasm) | ATP [cytosol] + H2O [cytosol] + Molybdate [periplasm] -> ADP [cytosol] + H+ [cytosol] + Molybdate [cytosol] + Phosphate [cytosol] | several | 3.6.3.29 | WP_068857915.1 and WP_068857916.1 and WP_068857917.1 and WP_068857918.1 | -
Sodium proton antiporter (H:NA is 2) (periplasm) | Sodium [cytosol] + 2 H+ [periplasm] -> 2 H+ [cytosol] + Sodium [periplasm] | several | - | WP_068857514.1 | -
Sodium transport out via proton antiport (cytoplasm to periplasm) | Sodium [cytosol] + H+ [periplasm] -> H+ [cytosol] + Sodium [periplasm] | several | - | WP_068859588.1 | -
Ammonia reversible transport (periplasm) | Ammonium [periplasm] <-> Ammonium [cytosol] | several | - | WP_068858397.1 or WP_082968570.1 (can also be spontaneous) | -
O2 transport via diffusion (periplasm) | O2 [periplasm] <-> O2 [cytosol] | several | - | none (spontaneous) | -
Phosphate transport via ABC system (uptake, periplasm) | ATP [cytosol] + H2O [cytosol] + Phosphate [periplasm] -> ADP [cytosol] + H+ [cytosol] + 2 Phosphate [cytosol] | several | 3.6.3.27 | WP_068857743.1 and WP_068857744.1 and WP_068857745.1 and WP_068858134.1 | -
Sulfate transport via ABC system (periplasm) | ATP [cytosol] + H2O [cytosol] + Sulfate [periplasm] -> ADP [cytosol] + H+ [cytosol] + Phosphate [cytosol] + Sulfate [cytosol] | several | 3.6.3.25 | WP_068857915.1 and WP_068857916.1 and WP_068857917.1 and WP_068857918.1 | -
Thiosulfate transport via ABC system (periplasm) | ATP [cytosol] + H2O [cytosol] + Thiosulfate [periplasm] -> ADP [cytosol] + H+ [cytosol] + Phosphate [cytosol] + Thiosulfate [cytosol] | several | 3.6.3.25 | WP_068857915.1 and WP_068857916.1 and WP_068857917.1 and WP_068857918.1 | -
Cobalt (Co+2) transport out via proton antiport (periplasm) | Co2+ [cytosol] + H+ [periplasm] -> H+ [cytosol] + Co2+ [periplasm] | several | - | WP_082968626.1 | -
Cobalt transport in via permease (no H+) | Co2+ [periplasm] -> Co2+ [cytosol] | several | - | WP_068860392.1 | -
Potassium transport in via proton symport (periplasm) | H+ [periplasm] + Potassium [periplasm] -> H+ [cytosol] + Potassium [cytosol] | several | - | WP_068859965.1 | -
Potassium transport out via proton antiport (periplasm) | Potassium [cytosol] + H+ [periplasm] -> H+ [cytosol] + Potassium [periplasm] | several | - | WP_068859588.1 or WP_068860911.1 or WP_094078676.1 | -
Nickle (Ni+2) transport out via proton antiport (periplasm) | Nickel [cytosol] + H+ [periplasm] -> H+ [cytosol] + Nickel [periplasm] | several | - | WP_082968626.1 | -
Nickel (+2) transport in via permease (no H+) | Nickel [periplasm] -> Nickel [cytosol] | several | - | WP_068860392.1 | -
Zinc (Zn+2) transport out via proton antiport (periplasm) | Zinc [cytosol] + H+ [periplasm] -> H+ [cytosol] + Zinc [periplasm] | several | - | WP_082968626.1 | -
Zinc transport in via permease (no H+) | Zinc [periplasm] -> Zinc [cytosol] | several | - | - | -

Genes: WP_068858700.1, WP_082968626.1, WP_068860392.1, WP_068858426.1, WP_082968822.1, WP_068860627.1, WP_068857537.1, WP_082968703.1, WP_068858023.1, WP_068859965.1, WP_068859588.1, WP_068860911.1, WP_094078676.1, WP_068857915.1, WP_068857916.1, WP_068857917.1, WP_068857918.1, WP_068857514.1, WP_068858397.1, WP_082968570.1, WP_068857743.1, WP_068857744.1, WP_068857745.1, WP_068858134.1